5-methoxycarbonylmethyl-2-thiouridine-tRNA biosynthesis in Hypocryptadius cinnamomeus

Class: tRNA modification. Proteins placed by automatic annotation (unreviewed entries).

Other members. Genes: Elp6 (HYPCIN_R12374, A0A7L2PKB7), Elp1 (HYPCIN_R02780, A0A7L2Q6Z8), Urm1 (HYPCIN_R05196, A0A7L2Q8D7), Elp4 (HYPCIN_R02229, A0A7L2QB56)
